Nucleotide excision repair - Pelagerythrobacter marinus
KEGG pathway pmas03420
Organism: Pelagerythrobacter marinus (Prokaryotes > Bacteria > Alphaproteobacteria > Pelagerythrobacter)
The steps and any description are KEGG's general ones. This genome's genes are matched to them by orthology.
Only part of this genome's gene assignments is listed here.
Class: Genetic Information Processing > Replication and repair

[Genes]
ligA (NCF86_08570): NAD-dependent DNA ligase LigA [K01972; EC 6.5.1.2]
polA (NCF86_10985): DNA polymerase I [K02335; EC 2.7.7.7]
NCF86_07620: UvrD-helicase domain-containing protein [K03657; EC 5.6.2.4]
uvrA (NCF86_07260): excinuclease ABC subunit A [K03701]
uvrB (NCF86_09960): excinuclease ABC subunit B [K03702]
uvrC (NCF86_03690): excinuclease ABC subunit C [K03703]
mfd (NCF86_03980): transcription-repair coupling factor [K03723; EC 5.6.2.4]
